Pathway: Lipoic acid metabolism - Phocaeicola coprophilus
KEGG pathway pcop00785
Organism: Phocaeicola coprophilus (Prokaryotes > Bacteria > Bacteroidota > Phocaeicola)
Projected from a reference pathway through KEGG orthologs, so not all of it need apply to this organism.
Class: Metabolism > Metabolism of cofactors and vitamins

Lipoic acid biosynthesis, plants and bacteria, octanoyl-ACP => dihydrolipoyl-E2/H (module M00881, complete in this genome)
(1) Octanoyl-[acp] => [Lipoyl-carrier protein E2]-N6-octanoyl-L-lysine. Octanoyl-[acp] + Lipoyl-carrier protein E2 <=> [Lipoyl-carrier protein E2]-N6-octanoyl-L-lysine + Acyl-carrier protein (R12427, EC 2.3.1.181). Catalysed by lipoyl(octanoyl) transferase: lipB (I6J50_07240).
(2) [Lipoyl-carrier protein E2]-N6-octanoyl-L-lysine => Enzyme N6-(dihydrolipoyl)lysine. [Lipoyl-carrier protein E2]-N6-octanoyl-L-lysine + [Fe-S] cluster scaffold protein carrying a [4Fe-4S]2+ cluster + 2 S-Adenosyl-L-methionine + 2 Reduced [2Fe-2S] ferredoxin + 8 H+ <=> Enzyme N6-(dihydrolipoyl)lysine + [Fe-S] cluster scaffold protein + 2 Hydrogen sulfide + 4 Fe2+ + 2 L-Methionine + 2 5'-Deoxyadenosine + 2 Oxidized [2Fe-2S] ferredoxin (R12423, EC 2.8.1.8). Catalysed by lipoyl synthase: lipA (I6J50_11570).
(3) From the substrate of step 1: Octanoyl-[acp] => [Glycine cleavage system H]-N6-octanoyl-L-lysine. Octanoyl-[acp] + Glycine cleavage system H <=> [Glycine cleavage system H]-N6-octanoyl-L-lysine + Acyl-carrier protein (R12428, EC 2.3.1.181). Catalysed by lipoyl(octanoyl) transferase: lipB.
(4) [Glycine cleavage system H]-N6-octanoyl-L-lysine => Dihydrolipoylprotein. [Glycine cleavage system H]-N6-octanoyl-L-lysine + [Fe-S] cluster scaffold protein carrying a [4Fe-4S]2+ cluster + 2 S-Adenosyl-L-methionine + 2 Reduced [2Fe-2S] ferredoxin + 8 H+ <=> Dihydrolipoylprotein + [Fe-S] cluster scaffold protein + 2 Hydrogen sulfide + 4 Fe2+ + 2 L-Methionine + 2 5'-Deoxyadenosine + 2 Oxidized [2Fe-2S] ferredoxin (R12424, EC 2.8.1.8). Catalysed by lipoyl synthase: lipA.

Glycine cleavage system (module M00621, complete in this genome)
(1) Glycine + Lipoylprotein <=> [Protein]-S8-aminomethyldihydrolipoyllysine + CO2 (R03425, EC 1.4.4.2). Catalysed by glycine cleavage system P protein (glycine dehydrogenase): gcvP (I6J50_07260).
(2) [Protein]-S8-aminomethyldihydrolipoyllysine + Tetrahydrofolate <=> Dihydrolipoylprotein + 5,10-Methylenetetrahydrofolate + Ammonia (R04125, EC 2.1.2.10). Catalysed by glycine cleavage system T protein (aminomethyltransferase): gcvT (I6J50_03030).
(3) Dihydrolipoylprotein <=> Lipoylprotein. Dihydrolipoylprotein + NAD+ <=> Lipoylprotein + NADH + H+ (R03815, EC 1.8.1.4). Catalysed by dihydrolipoyl dehydrogenase: lpdA (I6J50_14885).
(4) From the substrate of step 2: Glycine + Tetrahydrofolate => Ammonia + 5,10-Methylenetetrahydrofolate. Glycine + Tetrahydrofolate + NAD+ <=> 5,10-Methylenetetrahydrofolate + Ammonia + CO2 + NADH + H+ (R01221, EC 1.4.1.27). Catalysed by glycine cleavage system P protein (glycine dehydrogenase): gcvP; dihydrolipoyl dehydrogenase: lpdA; glycine cleavage system T protein (aminomethyltransferase): gcvT; glycine cleavage system H protein: gcvH (I6J50_16440).

Further reactions
  Enzyme N6-(dihydrolipoyl)lysine <=> Enzyme N6-(lipoyl)lysine. Enzyme N6-(dihydrolipoyl)lysine + NAD+ <=> Enzyme N6-(lipoyl)lysine + NADH + H+ (R07618, EC 1.8.1.4). Catalysed by dihydrolipoyl dehydrogenase: lpdA.

Modules complete in this genome
  Glycine cleavage system (M00621)
  Pyruvate oxidation, pyruvate => acetyl-CoA (M00307)
  Lipoic acid biosynthesis, plants and bacteria, octanoyl-ACP => dihydrolipoyl-E2/H (M00881)
